Valine, leucine and isoleucine degradation in Nocardia brasiliensis ATCC 700358 HUJEG 1
Subsystem of EMBL GEMs Nocardia brasiliensis ATCC 700358 HUJEG 1, a genome-scale metabolic model of Nocardia brasiliensis ATCC 700358 HUJEG 1. It holds 4 reactions and 4 genes.
The model file names no subsystems; reactions are grouped by the subsystem or pathway that their identifiers have in BiGG, VMH, KEGG or MetaCyc, so a group may be only a fragment of its pathway.

reaction | equation | compartment | EC | gene rule | PMID
3-hydroxyacyl-CoA dehydratase (3-hydroxyisobutyryl-CoA) (mitochondria) | H2O + 2-Methylprop-2-enoyl-CoA => (S)-3-Hydroxyisobutyryl-CoA | cytosol | 4.2.1.17 | - | -
2 Methylprop 2 enoyl CoA  2 Methylbut 2 enoyl CoA | H2O + Trans-2-Methylbut-2-enoyl-CoA <=> (S)-3-Hydroxy-2-methylbutyryl-CoA | cytosol | 4.2.1.17 | WP_014981408.1 or WP_014982822.1 | -
3 hydroxyacyl CoA dehydrogenase  2 Methylacetoacetyl CoA | NAD+ + (S)-3-Hydroxy-2-methylbutyryl-CoA <=> H+ + NADH + 2-Methyl-3-acetoacetyl-CoA | cytosol | 1.1.1.35 | - | -
2-Methylacetyl-CoA thiolase | CoA + 2-Methyl-3-acetoacetyl-CoA => Acetyl-CoA + Propanoyl-CoA | cytosol | 2.3.1.9 | WP_014983679.1 or WP_014988099.1 | -

Genes: WP_014981408.1, WP_014982822.1, WP_014983679.1, WP_014988099.1